RNA processing > organelle machinery > RNA modification > C-to-U RNA editing > PPR-type RNA editing factor activities > RNA editing factor (ELI1)
Lolium perenne, MapMan bin assignment (PLAZA 5.0)

Identifier: 16.11.3.3.4.47
Parent bin: RNA processing > organelle machinery > RNA modification > C-to-U RNA editing > PPR-type RNA editing factor activities

Genes assigned to this bin (1):
- V3.Lp_chr2_0G12828
